Protein modification > acetylation > N-terminal acetylase (NAA70)
Saccharum spontaneum, MapMan bin assignment (PLAZA 5.0)

Identifier: 18.2.6
Parent bin: Protein modification > acetylation

Genes assigned to this bin (4):
- Sspon.06G0010690-1A
- Sspon.06G0010690-2B
- Sspon.06G0010690-3C
- Sspon.06G0010690-4D
